Polyketide sugar unit biosynthesis - Bacteroides eggerthii
KEGG pathway beg00523
Organism: Bacteroides eggerthii (Prokaryotes > Bacteria > Bacteroidota > Bacteroides)
The steps and any description are KEGG's general ones. This genome's genes are matched to them by orthology.
Class: Metabolism > Metabolism of terpenoids and polyketides

dTDP-L-Rha biosynthesis, Glc-1P => dTDP-L-Rha (module M00793, complete in this genome):
(1) D-Glucose 1-phosphate => dTDP-glucose. dTTP + D-Glucose 1-phosphate <=> Diphosphate + dTDP-glucose (R02328, EC 2.7.7.24). Catalysed by glucose-1-phosphate thymidylyltransferase: rffH (INE88_00931).
(2) dTDP-glucose => dTDP-4-oxo-6-deoxy-D-glucose. dTDP-glucose <=> dTDP-4-oxo-6-deoxy-D-glucose + H2O (R06513, EC 4.2.1.46). Catalysed by dTDP-glucose 4,6-dehydratase: rffG (INE88_00930).
(3) dTDP-4-oxo-6-deoxy-D-glucose <=> dTDP-4-dehydro-beta-L-rhamnose (R06514, EC 5.1.3.13). Catalysed by dTDP-4-dehydrorhamnose 3,5-epimerase: rfbC (INE88_03746).
(4) dTDP-4-dehydro-beta-L-rhamnose => dTDP-L-rhamnose. dTDP-L-rhamnose + NADP+ <=> dTDP-4-dehydro-beta-L-rhamnose + NADPH + H+ (R02777, EC 1.1.1.133). Catalysed by dTDP-4-dehydrorhamnose reductase: rfbD (INE88_00681).

Further reactions:
* dTDP-6-deoxy-beta-L-talose <=> dTDP-L-rhamnose (R10279, EC 5.1.3.25). Catalysed by dTDP-L-rhamnose 4-epimerase: wbiB (INE88_03953).

Compounds on the reference map, across all species:
D-Glucose 1-phosphate; dTDP-4-dehydro-beta-L-rhamnose; dTDP-glucose; dTDP-6-deoxy-beta-L-talose; dTDP-L-rhamnose; dTDP-4-amino-4,6-dideoxy-D-glucose; dTDP-D-glucuronate; dTDP-3,4-dioxo-2,6-dideoxy-D-glucose; dTDP-D-fucose; dTDP-4-dimethylamino-4,6-dideoxy-5-C-methyl-D-allose; dTDP-4-oxo-5-C-methyl-L-rhamnose; dTDP-4-amino-4,6-dideoxy-5-C-methyl-D-allose; dTDP-4-oxo-6-deoxy-D-glucose; dTDP-3-oxo-6-deoxy-D-glucose; dTDP-3-oxo-4,6-dideoxy-D-glucose; dTDP-3-amino-3,4,6-trideoxy-D-glucose; dTDP-D-desosamine; dTDP-6-deoxy-D-allose; dTDP-3-methyl-4-oxo-2,6-dideoxy-L-allose; dTDP-L-mycarose; Maltol; dTDP-L-megosamine; dTDP-L-olivose; dTDP-L-oleandrose; dTDP-4-oxo-2,6-dideoxy-D-glucose; dTDP-3-amino-3,6-dideoxy-D-glucose; dTDP-4-oxo-6-deoxy-D-allose; dTDP-4-oxo-2,6-dideoxy-L-mannose; dTDP-4-oxo-2,6-dideoxy-D-allose; dTDP-D-mycaminose; dTDP-3-amino-2,3,6-trideoxy-4-keto-D-glucose; dTDP-5-dimethyl-L-lyxose; dTDP-3-oxo-2,6-dideoxy-D-glucose; dTDP-2,6-dideoxy-D-kanosamine; dTDP-D-angolosamine; dTDP-4-oxo-2,3,6-trideoxy-D-glucose; dTDP-4-amino-2,3,4,6-tetradeoxy-D-glucose; dTDP-D-forosamine; dTDP-3-methyl-4-oxo-2,6-dideoxy-D-glucose; dTDP-3-amino-3,6-dideoxy-alpha-D-galactopyranose; dTDP-3-dimethylamino-3,6-dideoxy-alpha-D-galactopyranose; dTDP-3-dehydro-6-deoxy-alpha-D-galactopyranose; dTDP-3-acetamido-3,6-dideoxy-alpha-D-galactopyranose; dTDP-alpha-D-fucofuranose; dTDP-3-O-methyl-4-oxo-2,6-dideoxy-L-mannose; dTDP-3-N,N-dimethylamino-2,3,6-trideoxy-4-keto-D-glucose; dTDP-3-N,N-dimethylamino-4-oxo-2,3,6-trideoxy-L-allose; dTDP-4-hydroxyamino-4,6-dideoxy-alpha-D-glucose; dTDP-4-deoxy-4-thio-alpha-D-digitoxose; dTDP-3-O-methyl-beta-L-rhamnose; dTDP-4-oxo-alpha-D-xylose; dTDP-4-oxo-2-deoxy-alpha-D-pentos-2-ene; dTDP-4-oxo-2-deoxy-beta-L-xylose; dTDP-4-amino-2,4-dideoxy-beta-L-xylose; dTDP-4-methylamino-2,4-dideoxy-beta-L-xylose; dTDP-4-ethylamino-3-O-methyl-2,4-dideoxy-L-threo-pentopyranose; dTDP-3-methyl-4-oxo-alpha-D-ribopyranose; dTDP-madurosamine

Modules complete in this genome:
* dTDP-L-Rha biosynthesis, Glc-1P => dTDP-L-Rha (M00793)

Related pathways:
* Novobiocin biosynthesis; Amino sugar and nucleotide sugar metabolism; Streptomycin biosynthesis
